Dimethylallyl diphosphate biosynthesis in Paracoccus yeei

Class: Isoprenoid biosynthesis. Proteins placed by automatic annotation (unreviewed entries).

Sub-pathway: dimethylallyl diphosphate from (2E)-4-hydroxy-3-methylbutenyl diphosphate
Step 1 of 1: 4-hydroxy-3-methylbut-2-enyl diphosphate reductase (EC 1.17.7.4). Genes: ispH (A6J80_18275, A0A1V0GW46)
  isopentenyl diphosphate + 2 oxidized [2Fe-2S]-[ferredoxin] + H2O = (2E)-4-hydroxy-3-methylbut-2-enyl diphosphate + 2 reduced [2Fe-2S]-[ferredoxin] + 2 H(+) [RHEA:24488]
  dimethylallyl diphosphate + 2 oxidized [2Fe-2S]-[ferredoxin] + H2O = (2E)-4-hydroxy-3-methylbut-2-enyl diphosphate + 2 reduced [2Fe-2S]-[ferredoxin] + 2 H(+) [RHEA:24825]
